L-lysine biosynthesis via DAP pathway in Arthrobacter ulcerisalmonis

Class: Amino-acid biosynthesis. Proteins placed by automatic annotation (unreviewed entries).

Sub-pathway: (S)-tetrahydrodipicolinate from L-aspartate
Step 1 of 4: aspartate kinase (EC 2.7.2.4). Genes: ask (PSET11_02367, A0A3P5XN30)
  L-aspartate + ATP = 4-phospho-L-aspartate + ADP [RHEA:23776]
Step 2 of 4: aspartate-semialdehyde dehydrogenase (EC 1.2.1.11). Genes: asd (PSET11_01114, A0A3P5WMT9)
  L-aspartate 4-semialdehyde + phosphate + NADP(+) = 4-phospho-L-aspartate + NADPH + H(+) [RHEA:24284]
Step 3 of 4: 4-hydroxy-tetrahydrodipicolinate synthase (EC 4.3.3.7). Genes: dapA_2 (PSET11_02565, A0A3P5XNW0)
  L-aspartate 4-semialdehyde + pyruvate = (2S,4S)-4-hydroxy-2,3,4,5-tetrahydrodipicolinate + H2O + H(+) [RHEA:34171]
Step 4 of 4: 4-hydroxy-tetrahydrodipicolinate reductase (EC 1.17.1.8). Genes: dapB (PSET11_02560, A0A3P5X7Q0)
  (S)-2,3,4,5-tetrahydrodipicolinate + NAD(+) + H2O = (2S,4S)-4-hydroxy-2,3,4,5-tetrahydrodipicolinate + NADH + H(+) [RHEA:35323]
  (S)-2,3,4,5-tetrahydrodipicolinate + NADP(+) + H2O = (2S,4S)-4-hydroxy-2,3,4,5-tetrahydrodipicolinate + NADPH + H(+) [RHEA:35331]

Sub-pathway: LL-2,6-diaminopimelate from (S)-tetrahydrodipicolinate (succinylase route)
Step 1 of 3: 2,3,4,5-tetrahydropyridine-2,6-dicarboxylate N-succinyltransferase (EC 2.3.1.117). Genes: dapD (PSET11_01875, A0A3P5XEK9)
  (S)-2,3,4,5-tetrahydrodipicolinate + succinyl-CoA + H2O = (S)-2-succinylamino-6-oxoheptanedioate + CoA [RHEA:17325]

Sub-pathway: DL-2,6-diaminopimelate from LL-2,6-diaminopimelate
Step 1 of 1: diaminopimelate epimerase (EC 5.1.1.7). Genes: dapF (PSET11_02577, A0A3P5XNY1)
  (2S,6S)-2,6-diaminopimelate = meso-2,6-diaminopimelate [RHEA:15393]

Sub-pathway: L-lysine from DL-2,6-diaminopimelate
Step 1 of 1: diaminopimelate decarboxylase (EC 4.1.1.20). Genes: lysA (PSET11_01684, A0A3P5WWE1)
  meso-2,6-diaminopimelate + H(+) = L-lysine + CO2 [RHEA:15101]
